Pantothenate/CoA biosynthesis in Salinispira pacifica L21-RPul-D2

Genome GCF_000507245.1 (Spirochaetota); 3 of 13 orthologous groups present.

- CoaBC, Phosphopantothenoylcysteine synthetase (COG0452; EC 4.1.1.36;EC 6.3.2.5): L21SP2_RS04405 (WP_024267297.1, 452 aa)
  N-[(R)-4-phosphopantothenoyl]-L-cysteine + H(+) = (R)-4'-phosphopantetheine + CO2; (R)-4'-phosphopantothenate + L-cysteine + CTP = N-[(R)-4-phosphopantothenoyl]-L-cysteine + CMP + diphosphate + H(+)
- CoaD, Phosphopantetheine adenylyltransferase (COG0669; EC 2.7.7.3): L21SP2_RS08255 (WP_024268049.1, 159 aa)
  (R)-4'-phosphopantetheine + ATP + H(+) = 3'-dephospho-CoA + diphosphate
- CoaE, Dephospho-CoA kinase (COG0237; EC 2.7.1.24): L21SP2_RS01390 (WP_024266664.1, 214 aa)
  3'-dephospho-CoA + ATP = ADP + CoA + H(+)
Not found in this genome: PanB (COG0413), PanE (COG1893), PanD (COG0853), GadA (COG0076), PanC (COG0414), aPPS (COG1701), CoaA (COG1072), PanK (COG5146), PoK (COG1829), CAB4 (COG1019)
